A KEGG organism pathway
Organism: Aspergillus luchuensis (Eukaryotes > Fungi > Ascomycetes > Eurotiomycetes)
The steps and any description are KEGG's general ones. This genome's genes are matched to them by orthology.

## Reactions
* Cyanamide => Urea. Urea <=> Cyanamide + H2O (R00778, EC 4.2.1.69). Catalysed by cyanamide hydratase: AKAW2_80769A, AKAW2_20057A.
* Urea => CO2. Urea + H2O <=> CO2 + 2 Ammonia (R00131, EC 3.5.1.5). Catalysed by urease: URE1 (AKAW2_20521A).
* Urea => HCO3-. Urea + 2 H2O <=> HCO3- + 2 Ammonia (R13420, EC 3.5.1.5). Catalysed by urease: URE1.

Name of this pathway: Atrazine degradation - Aspergillus luchuensis
KEGG pathway aluc00791
Class: Metabolism > Xenobiotics biodegradation and metabolism
